TCA cycle, glyoxylate bypass in Bacillus anthracis Ames

Genome GCF_000007845.1 (Bacilli); 2 of 2 orthologous groups present.

- AceA, Isocitrate lyase (COG2224; EC 4.1.3.1): BA_RS05695 (WP_000787354.1, 425 aa)
  D-threo-isocitrate = glyoxylate + succinate
- AceB, Malate synthase (COG2225; EC 2.3.3.9): BA_RS05690 (WP_000107322.1, 529 aa)
  glyoxylate + acetyl-CoA + H2O = (S)-malate + CoA + H(+)
